Organism: Rattus norvegicus (translated from human by orthology)
Evidence: text mining, prediction, high-throughput screens or automatic expansion of pathway diagrams; not curated as such by hand

Text-mined or predicted regulation:
Transcription factors without a cited paper, each regulates transcription of [this gene product]: A0A8I5ZJF5, A0A8I6AE94, Elk1, Mynn, Srebf1, Zfx [ReMap, DoRothEA confidence D]; A0A8I5ZMQ8, A6KC47, E2f4, Egr1, Ets1, Tfap2c [PAZAR, DoRothEA confidence D]

Target: A6HYX0
Identifier: A6HYX0